A KEGG organism pathway
Organism: Candidatus Blochmanniella floridana (Prokaryotes > Bacteria > Enterobacteria > Blochmanniella)
Derived from the reference map by orthology, which does not show that the pathway is active here.

Reactions:
[Dihydrolipoyllysine-residue succinyltransferase] S-glutaryldihydrolipoyllysine => Glutaryl-CoA. Glutaryl-CoA + Enzyme N6-(dihydrolipoyl)lysine <=> CoA + [Dihydrolipoyllysine-residue succinyltransferase] S-glutaryldihydrolipoyllysine (R02571, EC 2.3.1.61). Catalysed by 2-oxoglutarate dehydrogenase E2 component (dihydrolipoamide succinyltransferase): sucB (Bfl332).
Enzyme N6-(dihydrolipoyl)lysine => Enzyme N6-(lipoyl)lysine. Enzyme N6-(dihydrolipoyl)lysine + NAD+ <=> Enzyme N6-(lipoyl)lysine + NADH + H+ (R07618, EC 1.8.1.4). Catalysed by dihydrolipoyl dehydrogenase: lpdA (Bfl151).

Name of this pathway: Lysine degradation - Candidatus Blochmanniella floridana
KEGG pathway bfl00310
Class: Metabolism > Amino acid metabolism
